AMP biosynthesis via de novo pathway in Marinifilum breve

Class: Purine metabolism. Proteins placed by automatic annotation (unreviewed entries).

Sub-pathway: AMP from IMP
Step 1 of 2: adenylosuccinate synthase (EC 6.3.4.4). Genes: purA (DF185_14680, A0A2V3ZW54)
  IMP + L-aspartate + GTP = N(6)-(1,2-dicarboxyethyl)-AMP + GDP + phosphate + 2 H(+) [RHEA:15753]
Step 2 of 2: adenylosuccinate lyase (EC 4.3.2.2). Genes: DF185_08030 (A0A2V4ABM5)
  N(6)-(1,2-dicarboxyethyl)-AMP = fumarate + AMP [RHEA:16853]
  (2S)-2-[5-amino-1-(5-phospho-beta-D-ribosyl)imidazole-4-carboxamido]succinate = 5-amino-1-(5-phospho-beta-D-ribosyl)imidazole-4-carboxamide + fumarate [RHEA:23920]
